MapMan bin: Lipid metabolism > lipid droplet-associated activities > lipid droplet biogenesis factor (SEIPIN)
Species: Oryza alta
Database: MapMan bin assignment (PLAZA 5.0)
Identifier: 5.9.1
Parent bin: Lipid metabolism > lipid droplet-associated activities

Genes assigned to this bin (3):
- GWHGAZTO013693
- GWHGAZTO052460
- GWHGAZTO065625
